1,4-dihydroxy-2-naphthoate biosynthesis in Erwinia tracheiphila

Class: Quinol/quinone metabolism. Proteins placed by automatic annotation (unreviewed entries).

Sub-pathway: 1,4-dihydroxy-2-naphthoate from chorismate
Step 2 of 7: 2-succinyl-5-enolpyruvyl-6-hydroxy-3-cyclohexene-1-carboxylic-acid synthase (EC 2.2.1.9). Genes: menD (SY86_06880, A0A0M2K8F6)
  isochorismate + 2-oxoglutarate + H(+) = 5-enolpyruvoyl-6-hydroxy-2-succinyl-cyclohex-3-ene-1-carboxylate + CO2 [RHEA:25593]
Step 3 of 7: 2-succinyl-6-hydroxy-2,4-cyclohexadiene-1-carboxylate synthase (EC 4.2.99.20). Genes: menH (SY86_06875, A0A0M2KDA4)
  5-enolpyruvoyl-6-hydroxy-2-succinyl-cyclohex-3-ene-1-carboxylate = (1R,6R)-6-hydroxy-2-succinyl-cyclohexa-2,4-diene-1-carboxylate + pyruvate [RHEA:25597]
Step 4 of 7: o-succinylbenzoate synthase (EC 4.2.1.113). Genes: menC (SY86_06865, A0A0M2KEG8)
  (1R,6R)-6-hydroxy-2-succinyl-cyclohexa-2,4-diene-1-carboxylate = 2-succinylbenzoate + H2O [RHEA:10196]
Step 6 of 7: 1,4-dihydroxy-2-naphthoyl-CoA synthase (EC 4.1.3.36). Genes: menB (SY86_06870, A0A0M2KD43)
  2-succinylbenzoyl-CoA + H(+) = 1,4-dihydroxy-2-naphthoyl-CoA + H2O [RHEA:26562]
